Glycine and Serine Metabolism in Loktanella soesokkakensis CECT 8367
Subsystem of EMBL GEMs Loktanella soesokkakensis CECT 8367, a genome-scale metabolic model of Loktanella soesokkakensis CECT 8367. It holds 11 reactions and 13 genes.
The model file names no subsystems; reactions are grouped by the subsystem or pathway that their identifiers have in BiGG, VMH, KEGG or MetaCyc, so a group may be only a fragment of its pathway.

1. D-serine dehydrogenase (DSERDHr)
   NADP+ + D-Serine <-> 2-Aminomalonate semialdehyde + H+ + NADPH  (cytosol)
   Genes: CLV79_RS10985 or CLV79_RS14900

2. L-serine dehydrogenase (LSERDHr), EC 1.1.1.276
   NADP+ + L-Serine <-> 2-Aminomalonate semialdehyde + H+ + NADPH  (cytosol)
   Genes: CLV79_RS10985 or CLV79_RS14900

3. Glycerate kinase (GLYCK2), EC 2.7.1.31
   ATP + (R)-Glycerate -> D-Glycerate 2-phosphate + ADP + H+  (cytosol)
   Genes: CLV79_RS12360

4. Phosphoglycerate dehydrogenase (PGCD), EC 1.1.1.95
   3-Phospho-D-glycerate + NAD+ -> 3-Phosphohydroxypyruvate + H+ + NADH  (cytosol)
   Genes: serA or CLV79_RS11080 or WP_085897972.1

5. Phosphoserine transaminase (PSERT), EC 2.6.1.52
   3-Phosphohydroxypyruvate + L-Glutamate -> 2-Oxoglutarate + O-Phospho-L-serine  (cytosol)
   Genes: CLV79_RS01640

6. Phosphoserine phosphatase (L-serine) (PSP_L), EC 3.1.3.3
   H2O + O-Phospho-L-serine -> Phosphate + L-Serine  (cytosol)
   Genes: serB

7. Glycine hydroxymethyltransferase, reversible (GHMT2r), EC 2.1.2.1
   L-Serine + 5,6,7,8-Tetrahydrofolate <-> Glycine + H2O + 5,10-Methylenetetrahydrofolate  (cytosol)
   Genes: glyA

8. Glycine C-acetyltransferase (GLYAT), EC 2.3.1.37
   Acetyl-CoA + Glycine <-> L-2-Amino-3-oxobutanoate + CoA  (cytosol)
   Genes: CLV79_RS14875

9. L-serine deaminase (SERD_L), EC 4.3.1.19
   L-Serine -> Ammonium + Pyruvate  (cytosol)
   Genes: CLV79_RS06570 or CLV79_RS03205

10. D-serine deaminase (SERD_D), EC 4.3.1.18
   D-Serine -> Ammonium + Pyruvate  (cytosol)
   Genes: CLV79_RS06570

11. L-threonine dehydrogenase (THRD), EC 1.1.1.103
   NAD+ + L-Threonine -> L-2-Amino-3-oxobutanoate + H+ + NADH  (cytosol)
   Genes: tdh

Genes: CLV79_RS10985, CLV79_RS14900, glyA, CLV79_RS14875, CLV79_RS12360, serA, CLV79_RS11080, WP_085897972.1, CLV79_RS01640, serB, CLV79_RS06570, CLV79_RS03205, tdh